EMBL GEMs Psychrobacter urativorans R10 10B: Threonine and Lysine Metabolism
Organism: Psychrobacter urativorans R10 10B
12 reactions and 15 genes.
The model file names no subsystems; reactions are grouped by the subsystem or pathway that their identifiers have in BiGG, VMH, KEGG or MetaCyc, so a group may be only a fragment of its pathway.

1. Aspartate-semialdehyde dehydrogenase, EC 1.2.1.11
   L-Aspartate 4-semialdehyde + NADP+ + Phosphate <-> 4-Phospho-L-aspartate + H+ + NADPH  (cytosol)
   Genes: WP_062535865.1

2. Aspartate kinase, EC 2.7.2.4
   L-Aspartate + ATP <-> 4-Phospho-L-aspartate + ADP  (cytosol)
   Genes: WP_062535975.1

3. L-allo-threonine dehydrogenase, EC 1.1.1.381
   L-Allo-threonine + NADP+ <-> L-2-Amino-3-oxobutanoate + H+ + NADPH  (cytosol)
   Genes: WP_062534000.1 or WP_084785724.1

4. Dihydrodipicolinate synthase
   L-Aspartate 4-semialdehyde + Pyruvate -> 2,3-Dihydrodipicolinate + H+ + 2 H2O  (cytosol)
   Genes: WP_062533175.1 or WP_062534624.1

5. Dihydrodipicolinate reductase (NADPH), EC 1.3.1.26
   2,3-Dihydrodipicolinate + H+ + NADPH -> NADP+ + 2,3,4,5-Tetrahydrodipicolinate  (cytosol)
   Genes: WP_062534395.1

6. Tetrahydrodipicolinate succinylase, EC 2.3.1.117
   H2O + Succinyl-CoA + 2,3,4,5-Tetrahydrodipicolinate -> CoA + N-Succinyl-2-L-amino-6-oxoheptanedioate  (cytosol)
   Genes: WP_062533550.1 or WP_062535691.1

7. Succinyldiaminopimelate transaminase, EC 2.6.1.17
   2-Oxoglutarate + N-Succinyl-LL-2,6-diaminoheptanedioate <-> L-Glutamate + N-Succinyl-2-L-amino-6-oxoheptanedioate  (cytosol)
   Genes: WP_062533333.1 or WP_062535125.1

8. Homoserine kinase, EC 2.7.1.39
   ATP + L-Homoserine -> ADP + H+ + O-Phospho-L-homoserine  (cytosol)

9. Threonine synthase, EC 4.2.3.1
   H2O + O-Phospho-L-homoserine -> Phosphate + L-Threonine  (cytosol)
   Genes: WP_062534326.1

10. Succinyl-diaminopimelate desuccinylase, EC 3.5.1.18
   H2O + N-Succinyl-LL-2,6-diaminoheptanedioate -> LL-2,6-Diaminoheptanedioate + Succinate  (cytosol)
   Genes: WP_062533624.1

11. Diaminopimelate epimerase, EC 5.1.1.7
   LL-2,6-Diaminoheptanedioate <-> Meso-2,6-Diaminoheptanedioate  (cytosol)
   Genes: WP_062534741.1

12. Diaminopimelate decarboxylase, EC 4.1.1.20
   Meso-2,6-Diaminoheptanedioate + H+ -> CO2 + L-Lysine  (cytosol)
   Genes: WP_084785802.1